Organism: [Actinobacillus] rossii. Proteins placed by automatic annotation (unreviewed entries).

Sub-pathway: S-methyl-5-thio-alpha-D-ribose 1-phosphate from S-methyl-5'-thioadenosine (hydrolase route)
Step 1 of 2: adenosylhomocysteine nucleosidase (EC 3.2.2.9); methylthioadenosine nucleosidase (EC 3.2.2.16). Genes: mtnN (NCTC10801_02174, A0A380U0H3)
  S-methyl-5'-thioadenosine + H2O = 5-(methylsulfanyl)-D-ribose + adenine [RHEA:13617]
  S-adenosyl-L-homocysteine + H2O = S-(5-deoxy-D-ribos-5-yl)-L-homocysteine + adenine [RHEA:17805]
  5'-deoxyadenosine + H2O = 5-deoxy-D-ribose + adenine [RHEA:29859]

Pathway: L-methionine biosynthesis via salvage pathway (amino-acid biosynthesis) in [Actinobacillus] rossii.
